Plant hormone signal transduction - Galdieria sulphuraria
KEGG pathway gsl04075
Organism: Galdieria sulphuraria (Eukaryotes > Plants > Red algae > Bangiophyceae)
Projected from a reference pathway through KEGG orthologs, so not all of it need apply to this organism.
Class: Environmental Information Processing > Signal transduction

[Interactions and regulation (reference wiring, genes placed by orthology)]
- Key: -> activation, -| inhibition, => induced expression, =| repressed expression, --- binding, -+- dissociation, ..> indirect effect, -/- lost interaction, ... state change.
- Gasu_31560 [PMA1] is linked to H+ (relation type not given)

[Genes]
- Gasu_30110: cyclin-dependent serine/threonine protein kinase [K20536; EC 2.7.11.24]
- Gasu_31560: H+-transporting P-type ATPase [K01535; EC 7.1.2.1]
- Gasu_35740: hypothetical protein [K14505]
- Gasu_46430: calmodulin isoform 1 [K02183]
- Gasu_37790: glutamine synthetase [K01915; EC 6.3.1.2]
